Organism: Mus musculus
Source: Rat Genome Database disease ontology annotations
Evidence codes: ISO sequence orthology

Genes annotated directly (1):
- Puf60 (poly-U binding splicing factor 60): ISO from OMIM; ISO from ClinVar PMID:18059478

Disease: Verheij Syndrome
Identifier: DOID:9003952
Synonyms: 8Q24.3 MICRODELETION SYNDROME; chromosome 8q24.3 deletion syndrome; INTELLECTUAL DISABILITY-CARDIAC ANOMALIES-SHORT STATURE-JOINT LAXITY SYNDROME; PUF60-RELATED DISORDER; VRJS
Parent terms: is a bone development disease; is a syndrome; is a Facies; is a Growth Disorders; is a Multiple Abnormalities; is a Psychomotor Disorders; is a Craniofacial Abnormalities
